Oxidative Phosphorylation in Hymenobacter sp. APR13
Subsystem of KBase model GCF_000737515.1, a genome-scale metabolic model of Hymenobacter sp. APR13. It holds 4 reactions and 4 genes.
The model file names no subsystems; reactions are grouped by the subsystem or pathway that their identifiers have in BiGG, VMH, KEGG or MetaCyc, so a group may be only a fragment of its pathway.

1. succinate dehyrdogenase
   FADH2 + Ubiquinone-8 => FAD + H+ + Ubiquinol-8  (cytosol)
   Genes: N008_RS02005 and N008_RS02000

2. quinone reductase, EC 1.6.5.2, 1.6.5.3
   NADH + H+ + 2-Demethylmenaquinone 8 => NAD + 2-Demethylmenaquinol 8  (cytosol)
   Genes: N008_RS05050

3. NADH dehydrogenase (menaquinone-8 & 0 protons), EC 1.6.5.3
   NADH + H+ + Menaquinone 8 => NAD + Menaquinol 8  (cytosol)
   Genes: N008_RS05050

4. cytochrome oxidase bd (menaquinol-8: 2 protons)
   0.5 O2 [cytosol] + 2 H+ [cytosol] + Menaquinol 8 [cytosol] => H2O [cytosol] + 2 H+ [extracellular space] + Menaquinone 8 [cytosol]
   Genes: N008_RS01995

Genes: N008_RS02005, N008_RS02000, N008_RS05050, N008_RS01995